Organism: Palleronia salina. Proteins placed by automatic annotation (unreviewed entries).

Member: glucose-6-phosphate isomerase (EC 5.3.1.9). Genes: pgi (SAMN04488012_10140, A0A1M6A9C8)
  alpha-D-glucose 6-phosphate = beta-D-fructose 6-phosphate [RHEA:11816]
Member: triose-phosphate isomerase (EC 5.3.1.1). Genes: tpiA (SAMN04488012_101529, A0A1M6BKB6)
  D-glyceraldehyde 3-phosphate = dihydroxyacetone phosphate [RHEA:18585]
Member: phosphoenolpyruvate carboxykinase (ATP) (EC 4.1.1.49). Genes: pckA (SAMN04488012_11018, A0A1M6JL85)
  oxaloacetate + ATP = phosphoenolpyruvate + ADP + CO2 [RHEA:18617]
Member: pyruvate carboxylase (EC 6.4.1.1). Genes: SAMN04488012_1046 (A0A1M6FM61)
  hydrogencarbonate + pyruvate + ATP = oxaloacetate + ADP + phosphate + H(+) [RHEA:20844]

Pathway: gluconeogenesis (carbohydrate biosynthesis) in Palleronia salina.
